# Lipid metabolism > lipid degradation > triacylglycerol lipase activities > diacyl-/triacylglycerol lipase activities > lipase (ATGL)

Organism: Solanum lycopersicum
Source: MapMan bin assignment (PLAZA 5.0)

Genes assigned to this bin (1):
- LOC101258309 (uncharacterized LOC101258309)

Identifier: 5.7.1.2.4
Parent bin: Lipid metabolism > lipid degradation > triacylglycerol lipase activities > diacyl-/triacylglycerol lipase activities
